# Lipid metabolism > lipid trafficking > endoplasmic reticulum-plastid lipid transfer > phospholipid transverse translocation > ALA-ALIS flippase complex > P4-type ATPase component ALA

Organism: Malus domestica
Source: MapMan bin assignment (PLAZA 5.0)

Genes assigned to this bin (19):
MD07G1057000, MD06G1209100, MD09G1032100, MD04G1175700, MD02G1263000, MD12G1190000, MD16G1051100, MD09G1190200, MD07G1054900, MD17G1173300, MD14G1219500, MD13G1050400, MD07G1056900, MD17G1235400, MD16G1082100, MD13G1083400, MD09G1243400, MD17G1033800, MD10G1238400

Identifier: 5.8.2.1.1.1
Parent bin: Lipid metabolism > lipid trafficking > endoplasmic reticulum-plastid lipid transfer > phospholipid transverse translocation > ALA-ALIS flippase complex
